MapMan bin: RNA processing > RNA surveillance > exosome complex > associated co-factor activities > exoribonuclease (Dis3/RRP44)
Species: Spirodela polyrhiza
Database: MapMan bin assignment (PLAZA 5.0)
Identifier: 16.4.1.2.2
Parent bin: RNA processing > RNA surveillance > exosome complex > associated co-factor activities

Genes assigned to this bin (1):
- Spipo1G0054200
